5-phospho-alpha-D-ribose 1-diphosphate biosynthesis in Leucobacter denitrificans

Class: Metabolic intermediate biosynthesis. Proteins placed by automatic annotation (unreviewed entries).

Sub-pathway: 5-phospho-alpha-D-ribose 1-diphosphate from D-ribose 5-phosphate (route I)
Step 1 of 1: ribose-phosphate diphosphokinase (EC 2.7.6.1). Genes: prs (H9L06_11240, A0A7G9S4J7)
  D-ribose 5-phosphate + ATP = 5-phospho-alpha-D-ribose 1-diphosphate + AMP + H(+) [RHEA:15609]
